Organism: Mycolicibacterium chlorophenolicum. Proteins placed by automatic annotation (unreviewed entries).

Sub-pathway: alpha-ribazole from 5,6-dimethylbenzimidazole
Step 1 of 2: nicotinate-nucleotide--dimethylbenzimidazole phosphoribosyltransferase (EC 2.4.2.21). Genes: cobT (MCHLDSM_03231, A0A0J6VY38)
  5,6-dimethylbenzimidazole + nicotinate beta-D-ribonucleotide = alpha-ribazole 5'-phosphate + nicotinate + H(+) [RHEA:11196]

Pathway: alpha-ribazole biosynthesis (nucleoside biosynthesis) in Mycolicibacterium chlorophenolicum.
